FMN biosynthesis in Kiloniella spongiae

Class: Cofactor biosynthesis. Proteins placed by automatic annotation (unreviewed entries).

Sub-pathway: FMN from riboflavin (ATP route)
Step 1 of 1: riboflavin kinase (EC 2.7.1.26); FAD synthase (EC 2.7.7.2). Genes: WH96_02210 (A0A0H2MJF8)
  riboflavin + ATP = FMN + ADP + H(+) [RHEA:14357]
  FMN + ATP + H(+) = FAD + diphosphate [RHEA:17237]
